A KEGG organism pathway
Organism: Massilia violaceinigra (Prokaryotes > Bacteria > Betaproteobacteria > Massilia)
Derived from the reference map by orthology, which does not show that the pathway is active here.
Only part of this genome's gene assignments is listed here.

Reactions
- Cyclohexane-1-carboxylate => trans-4-Hydroxycyclohexanecarboxylate. Cyclohexane-1-carboxylate + 2 Reduced ferredoxin + Oxygen + 2 H+ <=> trans-4-Hydroxycyclohexanecarboxylate + 2 Oxidized ferredoxin + H2O (R13327, EC 1.14.15.40). Catalysed by ferredoxin, 2Fe-2S: fdx (CR152_17430).
- 3-Oxoadipyl-CoA => Succinyl-CoA + Acetyl-CoA. Succinyl-CoA + Acetyl-CoA <=> CoA + 3-Oxoadipyl-CoA (R00829, EC 2.3.1.16, 2.3.1.174). Catalysed by acetyl-CoA acyltransferase: CR152_23855; 3-oxoadipyl-CoA thiolase: pcaF (CR152_12080).
- 2-Carboxy-2,5-dihydro-5-oxofuran-2-acetate <=> 2-Oxo-2,3-dihydrofuran-5-acetate. 2-Carboxy-2,5-dihydro-5-oxofuran-2-acetate <=> 2-Oxo-2,3-dihydrofuran-5-acetate + CO2 (R03470, EC 4.1.1.44). Catalysed by 4-carboxymuconolactone decarboxylase: CR152_03225, CR152_11915, CR152_28685.
- 3-Oxopimeloyl-CoA => Glutaryl-CoA. 3-Oxopimeloyl-CoA + CoA <=> Glutaryl-CoA + Acetyl-CoA (R05586, EC 2.3.1.16). Catalysed by acetyl-CoA acyltransferase: CR152_23855.
- Glutaryl-CoA => Crotonoyl-CoA. Glutaryl-CoA + Electron-transferring flavoprotein <=> Crotonoyl-CoA + Reduced electron-transferring flavoprotein + CO2 (R02488, EC 1.3.8.6). Catalysed by glutaryl-CoA dehydrogenase: CR152_11210.
- (S)-3-Hydroxybutanoyl-CoA => Acetoacetyl-CoA. (S)-3-Hydroxybutanoyl-CoA + NADP+ <=> Acetoacetyl-CoA + NADPH + H+ (R01976, EC 1.1.1.157). Catalysed by 3-hydroxybutyryl-CoA dehydrogenase: CR152_18915.
- Acetoacetyl-CoA => Acetyl-CoA. 2 Acetyl-CoA <=> CoA + Acetoacetyl-CoA (R00238, EC 2.3.1.16). Catalysed by acetyl-CoA acyltransferase: CR152_23855.

The pathway described above: Benzoate degradation - Massilia violaceinigra
KEGG pathway mass00362
Class: Metabolism > Xenobiotics biodegradation and metabolism
